Organism: Cinclus mexicanus. Proteins placed by automatic annotation (unreviewed entries).

Member: heparosan-N-sulfate-glucuronate 5-epimerase (EC 5.1.3.17). Genes: Glce (CINMEX_R05331, A0A7L2JXN7)
  [heparosan-N-sulfate](n) = [heparan-N-sulfate](n) [RHEA:20197]
Member: [heparan sulfate]-glucosamine N-sulfotransferase (EC 2.8.2.8). Genes: Ndst1 (CINMEX_R12922, A0A7L2J1I0)
  alpha-D-glucosaminyl-[heparan sulfate](n) + 3'-phosphoadenylyl sulfate = N-sulfo-alpha-D-glucosaminyl-[heparan sulfate](n) + adenosine 3',5'-bisphosphate + 2 H(+) [RHEA:21980]
Other members. Genes: Ndst2 (CINMEX_R07467, A0A7L2JUA1), Ndst4 (CINMEX_R03152, A0A7L2JZB6), Ndst3 (CINMEX_R00595, A0A7L2K0K9)

Pathway: heparin biosynthesis (glycan metabolism) in Cinclus mexicanus.
